Thiamine biosynthesis in Petrotoga mobilis SJ95

Genome GCF_000018605.1 (Thermotogota); 3 of 11 orthologous groups present.

- ThiI, Adenylyl- and sulfurtransferase ThiI (COG0301; EC 2.8.1.4): PMOB_RS00950 (WP_041533993.1, 107 aa), PMOB_RS00955 (WP_081429146.1, 149 aa)
- ThiH, 2-iminoacetate synthase ThiH (COG1060; EC 4.1.99.19): PMOB_RS09600 (WP_012209650.1, 471 aa)
- ThiN, Thiamine pyrophosphokinase (COG1564; EC 2.7.6.2): PMOB_RS06985 (WP_012209166.1, 218 aa)
Not found in this genome: ThiC (COG0422), ThiD (COG0351), ThiS (COG2104), ThiE (COG0352), ThiG (COG2022), ThiL (COG0611), ThiM (COG2145), ThiR (COG1992)
